One subsystem of Chlorella Ohadii GEM (fayazsoleymani/c_ohadii_GEM), a genome-scale metabolic model of Chlorella ohadii: 4 reactions and 3 genes.
The model file names no subsystems; reactions are grouped by the subsystem or pathway that their identifiers have in BiGG, VMH, KEGG or MetaCyc, so a group may be only a fragment of its pathway.

reaction | equation | compartment | EC | gene rule | PMID
ceramide kinase | CPD3DJ-82 + ATP -> Plant-Ceramide-Phosphate + H+ + ADP | cytoplasm | 2.7.1.138 | KAI7843397.1 | -
biotin-ATP ligase | ATP [mitochondrion] + biotin [mitochondrion] + H+ [mitochondrion] + 7.67773e-05 prot_KAI7845228.1 [0] -> biotinyl-5'-adenylate [mitochondrion] + diphosphate [mitochondrion] | several | - | KAI7839108.1 | -
chorismate mutase_cytoplasm | chorismate -> prephenate | cytoplasm | - | KAI7839998.1 | -
tRXN_PGpl-34_4_th_cy | [GP0401] PG(18:3(9Z,12Z,15Z)/16:1(3E)), prokaryotic [thylakoidPlastid] -> [GP0401] PG(18:3(9Z,12Z,15Z)/16:1(3E)), prokaryotic [cytoplasm] | several | - | - | -

Genes: KAI7843397.1, KAI7839108.1, KAI7839998.1

Subsystem: L-phenylalanine biosynthesis II